Pathway: Bacterial secretion system - Helicobacter pylori 26695
KEGG pathway heo03070
Organism: Helicobacter pylori 26695 (Prokaryotes > Bacteria > Campylobacterota > Helicobacter)
Projected from a reference pathway through KEGG orthologs, so not all of it need apply to this organism.
Class: Environmental Information Processing > Membrane transport

Gram-negative bacteria secrete a wide range of proteins whose functions include biogenesis of organelles, such as pilli and flagella, nutrient acquisition, virulence, and efflux of drugs and other toxins. Six distinct secretion systems have been shown to mediate protein export through the inner and outer membranes of Gram-negative bacteria. These pathways are highly conserved throughout the Gram-negative bacterial species. In Gram-positive bacteria, secreted proteins are commonly translocated across the single membrane by the Sec pathway or the two-arginine (Tat) pathway.

Genes
* secD (C694_08030): preprotein translocase subunit SecD [K03072]
* secF (C694_08025): preprotein translocase subunit SecF [K03074]
* secE (C694_06230): preprotein translocase subunit SecE [K03073]
* secG (C694_06485): preprotein translocase subunit SecG [K03075]
* secY (C694_06715): preprotein translocase subunit SecY [K03076]
* yajC (C694_08035): preprotein translocase subunit YajC [K03210]
* C694_07510: membrane protein insertase [K03217]
* C694_04030: preprotein translocase subunit SecA [K03070; EC 7.4.2.8]
* C694_03925: signal recognition particle-docking protein FtsY [K03110]
* C694_05950: signal recognition particle protein [K03106; EC 3.6.5.4]
* C694_01620: sec-independent protein translocase protein [K03116]
* C694_05480: sec-independent translocase [K03117]
* C694_05485: Sec-independent protein translocase TatC [K03118]
* C694_02230: hypothetical protein [K03203]
* C694_07350: conjugative transfer regulon protein (trbB) [K03196; EC 7.4.2.8]
* C694_02705: cag pathogenicity island protein alpha [K03196; EC 7.4.2.8]
* C694_05195: conjugal transfer protein (traG) [K03205; EC 7.4.2.8]
